AMP biosynthesis via de novo pathway in Oceanisphaera arctica

Class: Purine metabolism. Proteins placed by automatic annotation (unreviewed entries).

Sub-pathway: AMP from IMP
Step 1 of 2: adenylosuccinate synthase (EC 6.3.4.4). Genes: purA (UN63_13515, A0A2P5TJJ4)
  IMP + L-aspartate + GTP = N(6)-(1,2-dicarboxyethyl)-AMP + GDP + phosphate + 2 H(+) [RHEA:15753]
Step 2 of 2: adenylosuccinate lyase (EC 4.3.2.2). Genes: UN63_16070 (A0A2P5TI83)
  N(6)-(1,2-dicarboxyethyl)-AMP = fumarate + AMP [RHEA:16853]
  (2S)-2-[5-amino-1-(5-phospho-beta-D-ribosyl)imidazole-4-carboxamido]succinate = 5-amino-1-(5-phospho-beta-D-ribosyl)imidazole-4-carboxamide + fumarate [RHEA:23920]
